EMBL GEMs Moritella viscosa: Transport, Inner Membrane (part 1 of 2)
Organism: Moritella viscosa
194 reactions and 105 genes.
The model file names no subsystems; reactions are grouped by the subsystem or pathway that their identifiers have in BiGG, VMH, KEGG or MetaCyc, so a group may be only a fragment of its pathway.

reaction | equation | compartment | EC | gene rule | PMID
1,2 diacylglycerol transport via flipping (periplasm to cytoplasm, n-C18:1) | 1,2-Diacyl-sn-glycerol (dioctadec-11-enoyl, n-C18:1) [periplasm] -> 1,2-Diacyl-sn-glycerol (dioctadec-11-enoyl, n-C18:1) [cytosol] | several | - | - | -
1,4-alpha-D-glucan transport via ABC system (periplasm) | ATP [cytosol] + H2O [cytosol] + 1,4-alpha-D-glucan [periplasm] -> 1,4-alpha-D-glucan [cytosol] + ADP [cytosol] + H+ [cytosol] + Phosphate [cytosol] | several | - | malG and malF and WP_045111238.1 and malK | -
2-Acyl-sn-glycero-3-phosphatidate (n-C12:0) transporter via facilitated diffusion (periplasm) | 2-dodecanoyl-sn-glycerol 3-phosphate [periplasm] -> 2-dodecanoyl-sn-glycerol 3-phosphate [cytosol] | several | - | - | -
2-Acyl-sn-glycero-3-phosphatidate (n-C14:0) transporter via facilitated diffusion (periplasm) | 2-tetradecanoyl-sn-glycerol 3-phosphate [periplasm] -> 2-tetradecanoyl-sn-glycerol 3-phosphate [cytosol] | several | - | - | -
2-Acyl-sn-glycero-3-phosphatidate (n-C14:1) transporter via facilitated diffusion (periplasm) | 2-tetradec-7-enoyl-sn-glycerol 3-phosphate [periplasm] -> 2-tetradec-7-enoyl-sn-glycerol 3-phosphate [cytosol] | several | - | - | -
2-Acyl-sn-glycero-3-phosphatidate (n-C16:0) transporter via facilitated diffusion (periplasm) | 2-hexadecanoyl-sn-glycerol 3-phosphate [periplasm] -> 2-hexadecanoyl-sn-glycerol 3-phosphate [cytosol] | several | - | - | -
2-Acyl-sn-glycero-3-phosphatidate (n-C16:1) transporter via facilitated diffusion (periplasm) | 2-hexadec-9-enoyl-sn-glycerol 3-phosphate [periplasm] -> 2-hexadec-9-enoyl-sn-glycerol 3-phosphate [cytosol] | several | - | - | -
2-Acyl-sn-glycero-3-phosphatidate (n-C18:0) transporter via facilitated diffusion (periplasm) | 2-octadecanoyl-sn-glycerol 3-phosphate [periplasm] -> 2-octadecanoyl-sn-glycerol 3-phosphate [cytosol] | several | - | - | -
2-Acyl-sn-glycero-3-phosphatidate (n-C18:1) transporter via facilitated diffusion (periplasm) | 2-octadec-11-enoyl-sn-glycerol 3-phosphate [periplasm] -> 2-octadec-11-enoyl-sn-glycerol 3-phosphate [cytosol] | several | - | - | -
2-Acyl-sn-glycero-3-phosphoethanolamine (n-C12:0) transporter via facilitated diffusion (periplasm) | 2-Acyl-sn-glycero-3-phosphoethanolamine (n-C12:0) [periplasm] -> 2-Acyl-sn-glycero-3-phosphoethanolamine (n-C12:0) [cytosol] | several | - | - | -
2-Acyl-sn-glycero-3-phosphoethanolamine (n-C14:0) transporter via facilitated diffusion (periplasm) | 2-Acyl-sn-glycero-3-phosphoethanolamine (n-C14:0) [periplasm] -> 2-Acyl-sn-glycero-3-phosphoethanolamine (n-C14:0) [cytosol] | several | - | - | -
2-Acyl-sn-glycero-3-phosphoethanolamine (n-C14:1) transporter via facilitated diffusion (periplasm) | 2-Acyl-sn-glycero-3-phosphoethanolamine (n-C14:1) [periplasm] -> 2-Acyl-sn-glycero-3-phosphoethanolamine (n-C14:1) [cytosol] | several | - | - | -
2-Acyl-sn-glycero-3-phosphoethanolamine (n-C16:0) transporter via facilitated diffusion (periplasm) | 2-Acyl-sn-glycero-3-phosphoethanolamine (n-C16:0) [periplasm] -> 2-Acyl-sn-glycero-3-phosphoethanolamine (n-C16:0) [cytosol] | several | - | - | -
2-Acyl-sn-glycero-3-phosphoethanolamine (n-C16:1) transporter via facilitated diffusion (periplasm) | 2-Acyl-sn-glycero-3-phosphoethanolamine (n-C16:1) [periplasm] -> 2-Acyl-sn-glycero-3-phosphoethanolamine (n-C16:1) [cytosol] | several | - | - | -
2-Acyl-sn-glycero-3-phosphoethanolamine (n-C18:0) transporter via facilitated diffusion (periplasm) | 2-Acyl-sn-glycero-3-phosphoethanolamine (n-C18:0) [periplasm] -> 2-Acyl-sn-glycero-3-phosphoethanolamine (n-C18:0) [cytosol] | several | - | - | -
2-Acyl-sn-glycero-3-phosphoethanolamine (n-C18:1) transporter via facilitated diffusion (periplasm) | 2-Acyl-sn-glycero-3-phosphoethanolamine (n-C18:1) [periplasm] -> 2-Acyl-sn-glycero-3-phosphoethanolamine (n-C18:1) [cytosol] | several | - | - | -
2-Acyl-sn-glycero-3-phosphoglycerol (n-C12:0) transporter via facilitated diffusion (periplasm) | 2-Acyl-sn-glycero-3-phosphoglycerol (n-C12:0) [periplasm] -> 2-Acyl-sn-glycero-3-phosphoglycerol (n-C12:0) [cytosol] | several | - | - | -
2-Acyl-sn-glycero-3-phosphoglycerol (n-C14:0) transporter via facilitated diffusion (periplasm) | 2-Acyl-sn-glycero-3-phosphoglycerol (n-C14:0) [periplasm] -> 2-Acyl-sn-glycero-3-phosphoglycerol (n-C14:0) [cytosol] | several | - | - | -
2-Acyl-sn-glycero-3-phosphoglycerol (n-C14:1) transporter via facilitated diffusion (periplasm) | 2-Acyl-sn-glycero-3-phosphoglycerol (n-C14:1) [periplasm] -> 2-Acyl-sn-glycero-3-phosphoglycerol (n-C14:1) [cytosol] | several | - | - | -
2-Acyl-sn-glycero-3-phosphoglycerol (n-C16:0) transporter via facilitated diffusion (periplasm) | 2-Acyl-sn-glycero-3-phosphoglycerol (n-C16:0) [periplasm] -> 2-Acyl-sn-glycero-3-phosphoglycerol (n-C16:0) [cytosol] | several | - | - | -
2-Acyl-sn-glycero-3-phosphoglycerol (n-C16:1) transporter via facilitated diffusion (periplasm) | 2-Acyl-sn-glycero-3-phosphoglycerol (n-C16:1) [periplasm] -> 2-Acyl-sn-glycero-3-phosphoglycerol (n-C16:1) [cytosol] | several | - | - | -
2-Acyl-sn-glycero-3-phosphoglycerol (n-C18:0) transporter via facilitated diffusion (periplasm) | 2-Acyl-sn-glycero-3-phosphoglycerol (n-C18:0) [periplasm] -> 2-Acyl-sn-glycero-3-phosphoglycerol (n-C18:0) [cytosol] | several | - | - | -
2-Acyl-sn-glycero-3-phosphoglycerol (n-C18:1) transporter via facilitated diffusion (periplasm) | 2-Acyl-sn-glycero-3-phosphoglycerol (n-C18:1) [periplasm] -> 2-Acyl-sn-glycero-3-phosphoglycerol (n-C18:1) [cytosol] | several | - | - | -
H+/Isovalerate symport (periplasm) | H+ [periplasm] + 3-Methylbutanoic acid [periplasm] -> H+ [cytosol] + 3-Methylbutanoic acid [cytosol] | several | - | BT797_RS07620 | -
Na+/Isovalerate symport (periplasm) | Sodium [periplasm] + 3-Methylbutanoic acid [periplasm] -> Sodium [cytosol] + 3-Methylbutanoic acid [cytosol] | several | - | BT797_RS07620 | -
4 hydroxyphenylacetate transport in via proton symport periplasm | H+ [periplasm] + 4-Hydroxyphenylacetate [periplasm] -> H+ [cytosol] + 4-Hydroxyphenylacetate [cytosol] | several | - | WP_045110858.1 | -
4-hydroxy-L-threonine transport | H+ [periplasm] + 4-Hydroxy-L-threonine [periplasm] <-> 4-Hydroxy-L-threonine [cytosol] + H+ [cytosol] | several | - | - | -
5-Methylthio-D-ribose transport via proton symport (periplasm) | 5-Methylthio-D-ribose [cytosol] + H+ [cytosol] -> 5-Methylthio-D-ribose [periplasm] + H+ [periplasm] | several | - | - | -
Acetoacetate transport via proton symport  (periplasm) | Acetoacetate [periplasm] + H+ [periplasm] <-> Acetoacetate [cytosol] + H+ [cytosol] | several | - | - | -
Acetaldehyde reversible transport (periplasm) | Acetaldehyde [periplasm] <-> Acetaldehyde [cytosol] | several | - | none (spontaneous) | -
N-Acetyl-D-glucosamine transport via PEP:Pyr PTS  (periplasm) | Phosphoenolpyruvate [cytosol] + N-Acetyl-D-glucosamine [periplasm] -> N-Acetyl-D-glucosamine 6-phosphate [cytosol] + Pyruvate [cytosol] | several | - | (nagE and WP_045109564.1) or (WP_045109562.1 and WP_045109564.1 and ptsG) or (WP_045109562.1 and WP_045109563.1 and WP_045109564.1 and ptsG) | -
Pyruvate reversible transport via proton symport (periplasm) | H+ [periplasm] + Pyruvate [periplasm] <-> H+ [cytosol] + Pyruvate [cytosol] | several | - | BT797_RS07620 | -
O-Acetyl-L-serine export via facilitated transport | O-Acetyl-L-serine [cytosol] -> O-Acetyl-L-serine [periplasm] | several | - | BT797_RS22575 or WP_045109756.1 or WP_045110636.1 | -
Acetate reversible transport via proton symport (periplasm) | Acetate [periplasm] + H+ [periplasm] <-> Acetate [cytosol] + H+ [cytosol] | several | - | BT797_RS07620 | -
Na+/Acetate symport (periplasm) | Acetate [periplasm] + Sodium [periplasm] <-> Acetate [cytosol] + Sodium [cytosol] | several | - | BT797_RS07620 | -
Adenine transport via proton symport (reversible) (periplasm) | Adenine [periplasm] + H+ [periplasm] <-> Adenine [cytosol] + H+ [cytosol] | several | - | BT797_RS01175 or WP_045109661.1 | -
L-alanine transport in via sodium symport (periplasm) | L-Alanine [periplasm] + Sodium [periplasm] -> L-Alanine [cytosol] + Sodium [cytosol] | several | - | BT797_RS01925 | -
Arsenite transporter via sodium antiport (periplasm) | Arsenite [cytosol] + Sodium [periplasm] -> Sodium [cytosol] + Arsenite [periplasm] | several | - | WP_045110988.1 | -
L-aspartate transport via ABC system (periplasm) | ATP [cytosol] + H2O [cytosol] + L-Aspartate [periplasm] -> ADP [cytosol] + L-Aspartate [cytosol] + H+ [cytosol] + Phosphate [cytosol] | several | 3.6.3.21 | BT797_RS07920 and BT797_RS07925 and BT797_RS07935 and BT797_RS07930 | -
Aspartate transport via proton symport (2 H) (periplasm) | L-Aspartate [periplasm] + 2 H+ [periplasm] -> L-Aspartate [cytosol] + 2 H+ [cytosol] | several | - | BT797_RS13400 | -
L-asparate transport via proton symport (3 H) (periplasm) | L-Aspartate [periplasm] + 3 H+ [periplasm] -> L-Aspartate [cytosol] + 3 H+ [cytosol] | several | - | BT797_RS22540 | -
L-aspartate transport in via proton symport (periplasm) | L-Aspartate [periplasm] + H+ [periplasm] -> L-Aspartate [cytosol] + H+ [cytosol] | several | - | WP_045108670.1 or BT797_RS04665 | -
Butyrate transport via proton symport, reversible (periplasm) | Butyrate (n-C4:0) [periplasm] + H+ [periplasm] <-> Butyrate (n-C4:0) [cytosol] + H+ [cytosol] | several | - | BT797_RS07620 | -
Butyrate transport via sodium symport (periplasm) | Butyrate (n-C4:0) [periplasm] + Sodium [periplasm] -> Butyrate (n-C4:0) [cytosol] + Sodium [cytosol] | several | - | BT797_RS07620 | -
Chitobiose transport via PEP:Pyr PTS (periplasm) | Phosphoenolpyruvate [cytosol] + N,N'-diacetylchitobiose [periplasm] -> Diacetylchitobiose-6-phosphate [cytosol] + Pyruvate [cytosol] | several | - | WP_045109563.1 | -
CO2 transporter via diffusion (periplasm) | CO2 [periplasm] <-> CO2 [cytosol] | several | - | none (spontaneous) | -
Copper transport via ABC system (periplasm) | ATP [cytosol] + H2O [cytosol] + Cu2+ [periplasm] -> ADP [cytosol] + Cu2+ [cytosol] + H+ [cytosol] + Phosphate [cytosol] | several | 3.6.3.4 | WP_045108605.1 | -
Cyanate transport via proton symport (periplasm) | Cyanate [periplasm] + H+ [periplasm] -> Cyanate [cytosol] + H+ [cytosol] | several | - | BT797_RS02835 or WP_045109341.1 | -
2-dehydro-3-deoxy-D-gluconate transport via proton symport, reversible (periplasm) | 2-Dehydro-3-deoxy-D-gluconate [periplasm] + H+ [periplasm] <-> 2-Dehydro-3-deoxy-D-gluconate [cytosol] + H+ [cytosol] | several | - | - | -
Dihydroxyacetone transport via facilitated diffusion (periplasm) | Dihydroxyacetone [periplasm] <-> Dihydroxyacetone [cytosol] | several | - | - | -
D-lactate transport via proton symport (periplasm) | H+ [periplasm] + D-Lactate [periplasm] <-> H+ [cytosol] + D-Lactate [cytosol] | several | - | WP_045109474.1 | -
Ethanol reversible transport via diffusion (periplasm) | Ethanol [periplasm] <-> Ethanol [cytosol] | several | - | none (spontaneous) | -
Fatty-acid--CoA ligase (isobutanoate transport via vectoral Co-A coupling) | ATP [cytosol] + CoA [cytosol] + H+ [periplasm] + Isobutyrate [periplasm] -> AMP [cytosol] + H+ [cytosol] + Diphosphate [cytosol] + Isobutyryl-CoA [cytosol] | several | - | BT797_RS06820 | -
Fatty-acid--CoA ligase (butanoate transport via vectoral Co-A coupling) | ATP [cytosol] + CoA [cytosol] + Butyrate (n-C4:0) [periplasm] + H+ [periplasm] -> AMP [cytosol] + Butanoyl-CoA [cytosol] + H+ [cytosol] + Diphosphate [cytosol] | several | - | BT797_RS06820 | -
Fatty-acid--CoA ligase (isovalerate transport via vectoral Co-A coupling) | ATP [cytosol] + CoA [cytosol] + H+ [periplasm] + 3-Methylbutanoic acid [periplasm] -> AMP [cytosol] + H+ [cytosol] + Diphosphate [cytosol] + Isovaleryl-CoA [cytosol] | several | - | BT797_RS06820 | -
Formaldehyde transport via diffusion (periplasm) | Formaldehyde [periplasm] <-> Formaldehyde [cytosol] | several | - | none (spontaneous) | -
Iron (II) transport via ABC system (GTP) (periplasm) | GTP [cytosol] + H2O [cytosol] + Fe2+ [periplasm] -> Fe2+ [cytosol] + GDP [cytosol] + H+ [cytosol] + Phosphate [cytosol] | several | - | ychF | -
Iron (III) transport via ABC system (GTP) (periplasm) | GTP [cytosol] + H2O [cytosol] + Fe3+ [periplasm] -> Fe3+ [cytosol] + GDP [cytosol] + H+ [cytosol] + Phosphate [cytosol] | several | - | ychF | -
Enterochelin transport2 via ABC system periplasm | ATP [cytosol] + Enterochelin [cytosol] + H2O [cytosol] -> ADP [cytosol] + H+ [cytosol] + Phosphate [cytosol] + Enterochelin [periplasm] | several | - | WP_045112620.1 | -
Formamide transport | Formamide [cytosol] <-> Formamide [periplasm] | several | - | - | -
D-fructose transport via PEP:Pyr PTS (periplasm) | Phosphoenolpyruvate [cytosol] + D-Fructose [periplasm] -> D-Fructose 1-phosphate [cytosol] + Pyruvate [cytosol] | several | - | (WP_045109564.1 and fruA and fruB) or (WP_045109563.1 and WP_045109564.1 and fruA and fruB) | -
Fumarate transport via proton symport (2 H) (periplasm) | Fumarate [periplasm] + 2 H+ [periplasm] -> Fumarate [cytosol] + 2 H+ [cytosol] | several | - | BT797_RS13400 | -
Succinate:fumarate antiporter (periplasm) | Succinate [cytosol] + Fumarate [periplasm] <-> Fumarate [cytosol] + Succinate [periplasm] | several | - | BT797_RS22540 or WP_045110542.1 | -
Succinate transport via proton symport (2 H) (periplasm) | 2 H+ [periplasm] + Succinate [periplasm] -> 2 H+ [cytosol] + Succinate [cytosol] | several | - | BT797_RS13400 | -
Succintate transport via proton symport (3 H) (periplasm) | 3 H+ [periplasm] + Succinate [periplasm] -> 3 H+ [cytosol] + Succinate [cytosol] | several | - | BT797_RS22540 | -
Fumarate transport via proton symport (3 H) (periplasm) | Fumarate [periplasm] + 3 H+ [periplasm] -> Fumarate [cytosol] + 3 H+ [cytosol] | several | - | BT797_RS22540 or WP_045110542.1 | -
Sn-glycerol-3-phosphocholine transport via ABC system (periplasm) | ATP [cytosol] + H2O [cytosol] + Sn-Glycero-3-phosphocholine [periplasm] -> ADP [cytosol] + Sn-Glycero-3-phosphocholine [cytosol] + H+ [cytosol] + Phosphate [cytosol] | several | - | - | -
Sn-glycerol-3-phosphoserine transport via ABC system (periplasm) | ATP [cytosol] + H2O [cytosol] + Glycerophosphoserine [periplasm] -> ADP [cytosol] + Glycerophosphoserine [cytosol] + H+ [cytosol] + Phosphate [cytosol] | several | - | - | -
Galactitol transport via PEP:Pyr PTS (periplasm) | Phosphoenolpyruvate [cytosol] + Galactitol [periplasm] -> Galactitol 1-phosphate [cytosol] + Pyruvate [cytosol] | several | - | - | -
D-gluconate transport via proton symport, reversible (periplasm) | D-Gluconate [periplasm] + H+ [periplasm] <-> D-Gluconate [cytosol] + H+ [cytosol] | several | - | - | -
D-glucose transport via PEP:Pyr PTS (periplasm) | Phosphoenolpyruvate [cytosol] + D-Glucose [periplasm] -> D-Glucose 6-phosphate [cytosol] + Pyruvate [cytosol] | several | - | (WP_045109562.1 and WP_045109564.1) or (WP_045109562.1 and WP_045109564.1 and ptsG) or (WP_045109562.1 and WP_045109563.1 and WP_045109564.1 and ptsG) | -
D-glucose transport in via proton symport (periplasm) | D-Glucose [periplasm] + H+ [periplasm] -> D-Glucose [cytosol] + H+ [cytosol] | several | - | BT797_RS18460 | -
D-glucuronate transport via proton symport, reversible (periplasm) | D-Glucuronate [periplasm] + H+ [periplasm] <-> D-Glucuronate [cytosol] + H+ [cytosol] | several | - | - | -
L-glutamate transport via ABC system (periplasm) | ATP [cytosol] + H2O [cytosol] + L-Glutamate [periplasm] -> ADP [cytosol] + L-Glutamate [cytosol] + H+ [cytosol] + Phosphate [cytosol] | several | 3.6.3.21 | BT797_RS07920 and BT797_RS07925 and BT797_RS07935 and BT797_RS07930 | -
4-aminobutyrate/glutamate antiport (periplasm) | 4-Aminobutanoate [cytosol] + L-Glutamate [periplasm] <-> L-Glutamate [cytosol] + 4-Aminobutanoate [periplasm] | several | - | - | -
L-glutamate transport via proton symport, reversible (periplasm) | L-Glutamate [periplasm] + H+ [periplasm] <-> L-Glutamate [cytosol] + H+ [cytosol] | several | - | WP_045108670.1 or BT797_RS04665 | -
Na+/glutamate symport (periplasm) | L-Glutamate [periplasm] + Sodium [periplasm] -> L-Glutamate [cytosol] + Sodium [cytosol] | several | - | gltS | -
Glyceraldehyde facilitated diffusion (periplasm) | D-Glyceraldehyde [periplasm] <-> D-Glyceraldehyde [cytosol] | several | - | WP_045109998.1 | -
Glycine betaine transport via proton symport (periplasm) | Glycine betaine [periplasm] + H+ [periplasm] -> Glycine betaine [cytosol] + H+ [cytosol] | several | - | - | -
Sn-Glycerol 2-phosphate transport via ABC system (periplasm) | ATP [cytosol] + H2O [cytosol] + Glycerol 2-phosphate [periplasm] -> ADP [cytosol] + Glycerol 2-phosphate [cytosol] + H+ [cytosol] + Phosphate [cytosol] | several | - | - | -
Glycerol-3-phosphate : phosphate antiporter (periplasm) | Phosphate [cytosol] + Glycerol 3-phosphate [periplasm] -> Glycerol 3-phosphate [cytosol] + Phosphate [periplasm] | several | - | glpT | -
Glycolate transport via proton symport, reversible (periplasm) | Glycolate [periplasm] + H+ [periplasm] <-> Glycolate [cytosol] + H+ [cytosol] | several | - | WP_045109474.1 | -
Glycerol transport via channel (periplasm) | Glycerol [cytosol] <-> Glycerol [periplasm] | several | - | WP_045109998.1 (can also be spontaneous) | -
Glycine transport in via sodium symport (periplasm) | Glycine [periplasm] + Sodium [periplasm] -> Glycine [cytosol] + Sodium [cytosol] | several | - | BT797_RS01925 | -
Glutathione export via ABC system (cytoplasm to periplasm) | ATP [cytosol] + Reduced glutathione [cytosol] + H2O [cytosol] -> ADP [cytosol] + H+ [cytosol] + Phosphate [cytosol] + Reduced glutathione [periplasm] | several | - | BT797_RS22665 | -
Guanine transport via diffusion (periplasm) | Guanine [periplasm] <-> Guanine [cytosol] | several | - | BT797_RS02320 | -
H2O transport via diffusion (periplasm) | H2O [periplasm] <-> H2O [cytosol] | several | - | aqpZ (can also be spontaneous) | -
H2s transport (periplasm) | Hydrogen sulfide [cytosol] -> Hydrogen sulfide [periplasm] | several | - | none (spontaneous) | -
Hexanoate transport via proton symport, reversible (periplasm) | H+ [periplasm] + Hexanoate (n-C6:0) [periplasm] <-> H+ [cytosol] + Hexanoate (n-C6:0) [cytosol] | several | - | - | -
L-histidine transport via ABC system (periplasm) | ATP [cytosol] + H2O [cytosol] + L-Histidine [periplasm] -> ADP [cytosol] + H+ [cytosol] + L-Histidine [cytosol] + Phosphate [cytosol] | several | 3.6.3.21 | BT797_RS07920 and BT797_RS07925 and BT797_RS07935 and BT797_RS07930 | -
L-homoserineserine efflux via proton symport | L-Homoserine [cytosol] + H+ [periplasm] -> H+ [cytosol] + L-Homoserine [periplasm] | several | - | WP_045109398.1 or BT797_RS06460 | -
L-isoleucine transport via ABC system (periplasm) | ATP [cytosol] + H2O [cytosol] + L-Isoleucine [periplasm] -> ADP [cytosol] + H+ [cytosol] + L-Isoleucine [cytosol] + Phosphate [cytosol] | several | - | BT797_RS07920 and BT797_RS07925 and BT797_RS07935 and BT797_RS07930 | -
L-isoleucine reversible transport via proton symport (periplasm) | H+ [periplasm] + L-Isoleucine [periplasm] <-> H+ [cytosol] + L-Isoleucine [cytosol] | several | - | brnQ | -
KDO(2)-lipid IV A transport via ABC system (periplasm) | ATP [cytosol] + H2O [cytosol] + KDO(2)-lipid IV(A) [cytosol] -> ADP [cytosol] + H+ [cytosol] + Phosphate [cytosol] + KDO(2)-lipid IV(A) [periplasm] | several | - | msbA or BT797_RS19395 | -
L-alanyl-D-glutamate transport in via proton symport (periplasm) | L-alanine-D-glutamate [periplasm] + H+ [periplasm] -> L-alanine-D-glutamate [cytosol] + H+ [cytosol] | several | - | WP_045111057.1 or BT797_RS15780 | -
L-alanyl-L-glutamate transport in via proton symport (periplasm) | L-alanine-L-glutamate [periplasm] + H+ [periplasm] -> L-alanine-L-glutamate [cytosol] + H+ [cytosol] | several | - | WP_045111057.1 or BT797_RS15780 | -
Lactose transport via proton aniport (periplasm) | Lactose [cytosol] + H+ [periplasm] -> H+ [cytosol] + Lactose [periplasm] | several | - | BT797_RS04135 | -
L-leucine transport via ABC system (periplasm) | ATP [cytosol] + H2O [cytosol] + L-Leucine [periplasm] -> ADP [cytosol] + H+ [cytosol] + L-Leucine [cytosol] + Phosphate [cytosol] | several | - | BT797_RS07920 and BT797_RS07925 and BT797_RS07935 and BT797_RS07930 | -
L-leucine reversible transport via proton symport (periplasm) | H+ [periplasm] + L-Leucine [periplasm] <-> H+ [cytosol] + L-Leucine [cytosol] | several | - | brnQ | -
Lipoate transport via proton symport (periplasm) | H+ [periplasm] + Lipoate [periplasm] -> H+ [cytosol] + Lipoate [cytosol] | several | - | - | -
L-lactate reversible transport via proton symport (periplasm) | H+ [periplasm] + L-Lactate [periplasm] <-> H+ [cytosol] + L-Lactate [cytosol] | several | - | WP_045109474.1 | -
D-Malate transport via proton symport (2 H) (periplasm) | 2 H+ [periplasm] + D-Malate [periplasm] -> 2 H+ [cytosol] + D-Malate [cytosol] | several | - | BT797_RS13400 | -
Malate transport via proton symport (2 H) (periplasm) | 2 H+ [periplasm] + L-Malate [periplasm] -> 2 H+ [cytosol] + L-Malate [cytosol] | several | - | BT797_RS13400 | -
Malate transport via proton symport (3 H) (periplasm) | 3 H+ [periplasm] + L-Malate [periplasm] -> 3 H+ [cytosol] + L-Malate [cytosol] | several | - | BT797_RS22540 | -
Maltose transport via ABC system (periplasm) | ATP [cytosol] + H2O [cytosol] + Maltose [periplasm] -> ADP [cytosol] + H+ [cytosol] + Maltose [cytosol] + Phosphate [cytosol] | several | 3.6.3.19 | malG and malF and WP_045111238.1 and malK | -